Hopanoid biosynthesis in Nitrosomonas cryotolerans ATCC 49181

Class: Secondary metabolite biosynthesis. Proteins placed by automatic annotation (unreviewed entries).

Other members. Genes: SAMN02743940_0720 (A0A1N6GIA8)
